Fatty acid beta-oxidation in Thermoanaerobaculum aquaticum

Class: Lipid metabolism. Proteins placed by automatic annotation (unreviewed entries).

Member: 3-hydroxyacyl-CoA dehydrogenase (EC 1.1.1.35). Genes: EG19_11595 (A0A062XP49)
  a (3S)-3-hydroxyacyl-CoA + NAD(+) = a 3-oxoacyl-CoA + NADH + H(+) [RHEA:22432]
